A KEGG organism pathway
Organism: Shewanella glacialimarina (Prokaryotes > Bacteria > other Gammaproteobacteria > Shewanella)
Projected from a reference pathway through KEGG orthologs, so not all of it need apply to this organism.

## Reactions
  3-Chloro-2-methyldienelactone => 3-Chloro-2-methylmaleylacetate. 3-Chloro-2-methyldienelactone + H2O <=> 3-Chloro-2-methylmaleylacetate (R09220, EC 3.1.1.45). Catalysed by carboxymethylenebutenolidase: FJ709_00855, FJ709_02690.
  2-Chloro-5-methyl-cis-dienelactone => 2-Chloro-5-methylmaleylacetate. 2-Chloro-5-methyl-cis-dienelactone + H2O <=> 2-Chloro-5-methylmaleylacetate (R09222, EC 3.1.1.45). Catalysed by carboxymethylenebutenolidase: FJ709_00855, FJ709_02690.

## Compounds on the reference map, across all species
Succinyl-CoA; 4-Hydroxybenzoate; Benzoate; 3,4-Dihydroxybenzoate; Benzaldehyde; Benzoyl-CoA; Benzyl alcohol; 3-Hydroxybenzoate; 4-Hydroxybenzaldehyde; Toluene; 3-Cresol; 4-Cresol; o-Cresol; 4-Sulfobenzoate; 2,3-Dihydroxytoluene; 3-Hydroxybenzaldehyde; 3-Hydroxybenzyl alcohol; 3-Methyl-cis,cis-hexadienedioate; 3-Methylmuconolactone; 4-Methylmuconolactone; Toluene-cis-dihydrodiol; Toluene-4-sulfonate; 4-Sulfobenzyl alcohol; 4-Sulfobenzaldehyde; 4-Methylcatechol; Benzylsuccinate; Benzylsuccinyl-CoA; E-Phenylitaconyl-CoA; (2S)-[(R)-Hydroxy(phenyl)methyl]succinyl-CoA; (S)-2-Benzoylsuccinyl-CoA; 2,4-Dimethylphenol; 2,4-Dichlorotoluene; 4,6-Dichloro-3-methyl-cis-1,2-dihydroxycyclohexa-3,5-diene; 4,6-Dichloro-3-methylcatechol; 3,5-Dichloro-2-methylmuconate; 2-Chloro-5-methyl-cis-dienelactone; 2-Chloro-5-methylmaleylacetate; 5-Methylmaleylacetate; 2-Methyl-3-oxoadipate; 3,5-Dichloro-2-methylmuconolactone; 3-Chloro-2-methyldienelactone; 3-Chloro-2-methylmaleylacetate; 4-Methyl-3-oxoadipate-enol-lactone; 4-Methyl-3-oxoadipate; 4-Hydroxy-3-methylbenzaldehyde; 4-Hydroxy-3-methylbenzoate; 4-Hydroxyisophthalate

The pathway described above: Toluene degradation - Shewanella glacialimarina
KEGG pathway sgla00623
Class: Metabolism > Xenobiotics biodegradation and metabolism

## Related pathways
  Benzoate degradation
